IMP biosynthesis via de novo pathway in Sporomusa termitida

Class: Purine metabolism. Proteins placed by automatic annotation (unreviewed entries).

Sub-pathway: IMP from 5-formamido-1-(5-phospho-D-ribosyl)imidazole-4-carboxamide
Step 1 of 1: IMP cyclohydrolase (EC 3.5.4.10); phosphoribosylaminoimidazolecarboxamide formyltransferase (EC 2.1.2.3). Genes: purH (SPTER_09980, A0A517DQW3)
  IMP + H2O = 5-formamido-1-(5-phospho-D-ribosyl)imidazole-4-carboxamide [RHEA:18445]
  (6R)-10-formyltetrahydrofolate + 5-amino-1-(5-phospho-beta-D-ribosyl)imidazole-4-carboxamide = 5-formamido-1-(5-phospho-D-ribosyl)imidazole-4-carboxamide + (6S)-5,6,7,8-tetrahydrofolate [RHEA:22192]

Sub-pathway: N(1)-(5-phospho-D-ribosyl)glycinamide from 5-phospho-alpha-D-ribose 1-diphosphate
Step 1 of 2: amidophosphoribosyltransferase (EC 2.4.2.14). Genes: purF (SPTER_09950, A0A517DQS5)
  5-phospho-beta-D-ribosylamine + L-glutamate + diphosphate = 5-phospho-alpha-D-ribose 1-diphosphate + L-glutamine + H2O [RHEA:14905]
Step 2 of 2: phosphoribosylamine--glycine ligase (EC 6.3.4.13). Genes: purD (SPTER_28910, A0A517DVW4)
  5-phospho-beta-D-ribosylamine + glycine + ATP = N(1)-(5-phospho-beta-D-ribosyl)glycinamide + ADP + phosphate + H(+) [RHEA:17453]

Sub-pathway: N(2)-formyl-N(1)-(5-phospho-D-ribosyl)glycinamide from N(1)-(5-phospho-D-ribosyl)glycinamide (10-formyl THF route)
Step 1 of 1: phosphoribosylglycinamide formyltransferase 1 (EC 2.1.2.2). Genes: purN (SPTER_09970, A0A517DQW0)
  N(1)-(5-phospho-beta-D-ribosyl)glycinamide + (6R)-10-formyltetrahydrofolate = N(2)-formyl-N(1)-(5-phospho-beta-D-ribosyl)glycinamide + (6S)-5,6,7,8-tetrahydrofolate + H(+) [RHEA:15053]

Sub-pathway: 5-amino-1-(5-phospho-D-ribosyl)imidazole from N(2)-formyl-N(1)-(5-phospho-D-ribosyl)glycinamide
Step 2 of 2: phosphoribosylformylglycinamidine cyclo-ligase (EC 6.3.3.1). Genes: purM (SPTER_09960, A0A517DR12)
  2-formamido-N(1)-(5-O-phospho-beta-D-ribosyl)acetamidine + ATP = 5-amino-1-(5-phospho-beta-D-ribosyl)imidazole + ADP + phosphate + H(+) [RHEA:23032]

Sub-pathway: 5-amino-1-(5-phospho-D-ribosyl)imidazole-4-carboxylate from 5-amino-1-(5-phospho-D-ribosyl)imidazole (N5-CAIR route)
Step 2 of 2: 5-(carboxyamino)imidazole ribonucleotide mutase (EC 5.4.99.18). Genes: purE (SPTER_09930, A0A517DQR7)
  5-carboxyamino-1-(5-phospho-D-ribosyl)imidazole + H(+) = 5-amino-1-(5-phospho-D-ribosyl)imidazole-4-carboxylate [RHEA:13193]

Sub-pathway: 5-amino-1-(5-phospho-D-ribosyl)imidazole-4-carboxamide from 5-amino-1-(5-phospho-D-ribosyl)imidazole-4-carboxylate
Step 1 of 2: phosphoribosylaminoimidazolesuccinocarboxamide synthase (EC 6.3.2.6). Genes: purC (SPTER_09940, A0A517DQR2)
  5-amino-1-(5-phospho-D-ribosyl)imidazole-4-carboxylate + L-aspartate + ATP = (2S)-2-[5-amino-1-(5-phospho-beta-D-ribosyl)imidazole-4-carboxamido]succinate + ADP + phosphate + 2 H(+) [RHEA:22628]
Step 2 of 2: adenylosuccinate lyase (EC 4.3.2.2). Genes: purB (SPTER_45120, A0A517E0A4)
  (2S)-2-[5-amino-1-(5-phospho-beta-D-ribosyl)imidazole-4-carboxamido]succinate = 5-amino-1-(5-phospho-beta-D-ribosyl)imidazole-4-carboxamide + fumarate [RHEA:23920]
  N(6)-(1,2-dicarboxyethyl)-AMP = fumarate + AMP [RHEA:16853]
